Glutamate metabolism in Rhodanobacter glycinis MO64
Subsystem of EMBL GEMs Rhodanobacter glycinis MO64, a genome-scale metabolic model of Rhodanobacter glycinis MO64. It holds 5 reactions and 6 genes.
The model file names no subsystems; reactions are grouped by the subsystem or pathway that their identifiers have in BiGG, VMH, KEGG or MetaCyc, so a group may be only a fragment of its pathway.

1. Glutamine synthetase (GLNS), EC 6.3.1.2
   ATP + L-Glutamate + Ammonium => ADP + L-Glutamine + H+ + Phosphate  (cytosol)
   Genes: WP_092704672.1

2. Glutaminase (GLUN), EC 6.3.5.5
   L-Glutamine + H2O => L-Glutamate + Ammonium  (cytosol)
   Genes: WP_092701064.1

3. Glutamate Decarboxylase (GLUDC), EC 4.1.1.15
   L-Glutamate + H+ => 4-Aminobutanoate + CO2  (cytosol)
   Genes: WP_092704631.1

4. Glutamate dehydrogenase  NAD (GLUDxi), EC 1.4.1.4
   L-Glutamate + H2O + Nicotinamide adenine dinucleotide => 2-Oxoglutarate + H+ + Nicotinamide adenine dinucleotide - reduced + Ammonium  (cytosol)
   Genes: WP_092700524.1

5. Glutamate synthase (NADPH) (GLUSy), EC 1.4.1.13
   2-Oxoglutarate + L-Glutamine + H+ + Nicotinamide adenine dinucleotide phosphate - reduced => 2 L-Glutamate + Nicotinamide adenine dinucleotide phosphate  (cytosol)
   Genes: WP_092705270.1 and WP_092705271.1